# Fluorobenzoate degradation - Allomeiothermus silvanus
KEGG pathway msv00364
Organism: Allomeiothermus silvanus (Prokaryotes > Bacteria > Deinococcota > Allomeiothermus)
Projected from a reference pathway through KEGG orthologs, so not all of it need apply to this organism.
Class: Metabolism > Xenobiotics biodegradation and metabolism

Reactions:
  5-Fluoromuconolactone => 2-Maleylacetate. 5-Fluoromuconolactone + H2O <=> 2-Maleylacetate + Hydrofluoric acid (R08120, EC 3.1.1.45). Catalysed by carboxymethylenebutenolidase: Mesil_0424.
  4-Fluoromuconolactone => 2-Maleylacetate. 4-Fluoromuconolactone + H2O <=> 2-Maleylacetate + Hydrofluoric acid (R08121, EC 3.1.1.45). Catalysed by carboxymethylenebutenolidase: Mesil_0424.

Compounds on the reference map, across all species:
Catechol; 2-Maleylacetate; 2-Chlorobenzoate; 2-Fluorobenzoate; 3-Fluorobenzoate; 4-Chlorobenzoate; 4-Fluorobenzoate; 4-Fluorobenzoyl-CoA; 4-Hydroxybenzoyl-CoA; 3,5-Dibromo-4-hydroxybenzoate; Bromoxynil; 4-Chlorobenzoyl-CoA; 2,4-Dichlorobenzoate; 2,4-Dichlorobenzoyl-CoA; Fluorobenzene; 3,5-Dibromo-4-hydroxybenzamide; 2,6-Dibromophenol; 2,6-Dibromohydroquinone; 2-Bromomaleylacetate; 3-Fluorocatechol; 4-Fluorocatechol; 3-Fluoro-cis,cis-muconate; 2-Fluoro-cis,cis-muconate; 4-Fluoromuconolactone; 5-Fluoromuconolactone; 3-Fluorocyclohexadiene-cis,cis-1,2-diol-1-carboxylate; 5-Fluorocyclohexadiene-cis,cis-1,2-diol-1-carboxylate; 4-Fluorocyclohexadiene-cis,cis-1,2-diol-1-carboxylate; 6-Fluorocyclohexadiene-cis,cis-1,2-diol-1-carboxylate; 2-Fluorocyclohexadiene-cis,cis-1,2-diol-1-carboxylate; 4-Fluorocyclohexadiene-cis,cis-1,2-diol; 1-Fluorocyclohexadiene-cis,cis-1,2-diol

Related pathways:
  Benzoate degradation
